One subsystem of EMBL GEMs Brachymonas denitrificans DSM 15123, a genome-scale metabolic model of Brachymonas denitrificans DSM 15123: 142 reactions and 115 genes.
The model file names no subsystems; reactions are grouped by the subsystem or pathway that their identifiers have in BiGG, VMH, KEGG or MetaCyc, so a group may be only a fragment of its pathway.

reaction | equation | compartment | EC | gene rule | PMID
4-amino-4-deoxychorismate synthase | Chorismate + L-Glutamine -> 4-amino-4-deoxychorismate + L-Glutamate | cytosol | 2.6.1.85 | WP_091814389.1 | -
4-aminobenzoate synthase | 4-amino-4-deoxychorismate -> 4-Aminobenzoate + H+ + Pyruvate | cytosol | 4.1.3.38 | WP_091814389.1 or WP_091815002.1 | -
Dihydropteroate synthase | 4-Aminobenzoate + 6-hydroxymethyl-dihydropterin pyrophosphate -> Dihydropteroate + Diphosphate | cytosol | 2.5.1.15 | WP_091814344.1 | -
Dihydrofolate synthase | ATP + Dihydropteroate + L-Glutamate -> ADP + 7,8-Dihydrofolate + H+ + Phosphate | cytosol | 6.3.2.17 | WP_091817643.1 | -
Dihydrofolate reductase | 7,8-Dihydrofolate + H+ + Nicotinamide adenine dinucleotide phosphate - reduced <-> Nicotinamide adenine dinucleotide phosphate + 5,6,7,8-Tetrahydrofolate | cytosol | 1.5.1.3 | WP_091817689.1 | -
1-deoxy-D-xylulose 5-phosphate synthase | Glyceraldehyde 3-phosphate + H+ + Pyruvate -> CO2 + 1-deoxy-D-xylulose 5-phosphate | cytosol | 2.2.1.7 | WP_091814969.1 | -
1-deoxy-D-xylulose reductoisomerase | 1-deoxy-D-xylulose 5-phosphate + H+ + Nicotinamide adenine dinucleotide phosphate - reduced -> 2-C-methyl-D-erythritol 4-phosphate + Nicotinamide adenine dinucleotide phosphate | cytosol | 1.1.1.267 | WP_091817039.1 | -
2-C-methyl-D-erythritol 4-phosphate cytidylyltransferase | 2-C-methyl-D-erythritol 4-phosphate + CTP + H+ -> 4-(cytidine 5'-diphospho)-2-C-methyl-D-erythritol + Diphosphate | cytosol | 2.7.7.60 | WP_091816099.1 | -
4-(cytidine 5'-diphospho)-2-C-methyl-D-erythritol kinase | 4-(cytidine 5'-diphospho)-2-C-methyl-D-erythritol + ATP -> 2-phospho-4-(cytidine 5'-diphospho)-2-C-methyl-D-erythritol + ADP + H+ | cytosol | 2.7.1.148 | WP_091814538.1 | -
2-C-methyl-D-erythritol 2,4-cyclodiphosphate synthase | 2-phospho-4-(cytidine 5'-diphospho)-2-C-methyl-D-erythritol -> 2-C-methyl-D-erythritol 2,4-cyclodiphosphate + CMP | cytosol | 4.6.1.12 | WP_091816102.1 | -
2C-methyl-D-erythritol 2,4 cyclodiphosphate dehydratase | 2-C-methyl-D-erythritol 2,4-cyclodiphosphate + Nicotinamide adenine dinucleotide - reduced -> 1-hydroxy-2-methyl-2-(E)-butenyl 4-diphosphate + H2O + Nicotinamide adenine dinucleotide | cytosol | - | WP_091814863.1 | -
1-hydroxy-2-methyl-2-(E)-butenyl 4-diphosphate reductase (dmpp) | H+ + 1-hydroxy-2-methyl-2-(E)-butenyl 4-diphosphate + Nicotinamide adenine dinucleotide - reduced -> Dimethylallyl diphosphate + H2O + Nicotinamide adenine dinucleotide | cytosol | 1.17.1.2 | WP_091816122.1 or WP_091817585.1 | -
Dimethylallyltranstransferase | Dimethylallyl diphosphate + Isopentenyl diphosphate -> Geranyl diphosphate + Diphosphate | cytosol | 2.5.1.1 | WP_091814966.1 | -
Geranyltranstransferase | Geranyl diphosphate + Isopentenyl diphosphate -> Farnesyl diphosphate + Diphosphate | cytosol | 2.5.1.10 | WP_091814879.1 or WP_091814966.1 | -
Octaprenyl pyrophosphate synthase | Farnesyl diphosphate + 5 Isopentenyl diphosphate -> All-trans-Octaprenyl diphosphate + 5 Diphosphate | cytosol | 2.5.1.90 | WP_091815951.1 | -
1,4-dihydroxy-2-naphthoate octaprenyltransferase | 1,4-Dihydroxy-2-naphthoate + All-trans-Octaprenyl diphosphate -> 2-Demethylmenaquinone 8 + CO2 + H+ + Diphosphate | cytosol | - | WP_091813304.1 | -
S-adenosylmethione:2-demethylmenaquinone methyltransferase | 2-Demethylmenaquinone 8 + S-Adenosyl-L-methionine -> S-Adenosyl-L-homocysteine + H+ + Menaquinone 8 | cytosol | - | WP_091818034.1 or WP_091818043.1 | -
L-aspartate oxidase | L-Aspartate + Menaquinone 8 -> H+ + Iminoaspartate + Menaquinol 8 | cytosol | - | WP_091814497.1 | -
Quinolinate synthase | Dihydroxyacetone phosphate + Iminoaspartate -> 2 H2O + Phosphate + Quinolinate | cytosol | 2.5.1.72 | WP_091814488.1 | -
Nicotinate-nucleotide diphosphorylase (carboxylating) | 2 H+ + 5-Phospho-alpha-D-ribose 1-diphosphate + Quinolinate -> CO2 + Nicotinate D-ribonucleotide + Diphosphate | cytosol | 2.4.2.19 | WP_091814491.1 | -
1,4-dihydroxy-2-naphthoate octaprenyltransferase | 1,4-Dihydroxy-2-naphthoate + H+ + All-trans-Octaprenyl diphosphate -> 2-Demethylmenaquinol 8 + CO2 + Diphosphate | cytosol | 2.5.1.74 | WP_091813304.1 | -
S-adenosylmethione:2-demthylmenaquinole methyltransferase (menaquinone 8) | 2-Demethylmenaquinol 8 + S-Adenosyl-L-methionine -> S-Adenosyl-L-homocysteine + H+ + Menaquinol 8 | cytosol | 2.1.1.163 | WP_091815346.1 or WP_091818034.1 | -
Hydroxybenzoate octaprenyltransferase | 4-Hydroxybenzoate + All-trans-Octaprenyl diphosphate -> 3-Octaprenyl-4-hydroxybenzoate + Diphosphate | cytosol | 2.5.1.39 | WP_091812726.1 | -
Octaprenyl-hydroxybenzoate decarboxylase | 3-Octaprenyl-4-hydroxybenzoate + H+ -> 2-Octaprenylphenol + CO2 | cytosol | 4.1.1.98 | WP_091817858.1 or WP_091817861.1 or (WP_091817858.1 and WP_091817861.1) | -
2-Octaprenylphenol hydroxylase | 2-Octaprenylphenol + 0.5 O2 -> 2-Octaprenyl-6-hydroxyphenol | cytosol | - | WP_091818031.1 | -
Undecaprenyl diphosphate synthase | Farnesyl diphosphate + 8 Isopentenyl diphosphate -> 8 Diphosphate + Undecaprenyl diphosphate | cytosol | 2.5.1, 2.5.1.31, 2.5.1. | WP_091817044.1 | -
1-hydroxy-2-methyl-2-(E)-butenyl 4-diphosphate reductase (ipdp) | H+ + 1-hydroxy-2-methyl-2-(E)-butenyl 4-diphosphate + Nicotinamide adenine dinucleotide - reduced -> H2O + Isopentenyl diphosphate + Nicotinamide adenine dinucleotide | cytosol | 1.17.1.2 | WP_091816122.1 or WP_091817585.1 | -
Pyridoxine 5'-phosphate synthase | 1-deoxy-D-xylulose 5-phosphate + Nicotinamide adenine dinucleotide + O-Phospho-4-hydroxy-L-threonine -> CO2 + H+ + 2 H2O + Nicotinamide adenine dinucleotide - reduced + Pyridoxine 5'-phosphate + Phosphate | cytosol | - | - | -
Pyridoxine 5'-phosphate oxidase | O2 + Pyridoxine 5'-phosphate -> Hydrogen peroxide + Pyridoxal 5'-phosphate | cytosol | 1.4.3.5 | WP_091817057.1 or WP_091817220.1 | -
D-alanine transaminase | D-Alanine + Pyridoxal 5'-phosphate -> Pyridoxamine 5'-phosphate + Pyruvate | cytosol | - | WP_091817076.1 | -
Pyridoxamine 5'-phosphate oxidase | H2O + O2 + Pyridoxamine 5'-phosphate -> Hydrogen peroxide + Ammonium + Pyridoxal 5'-phosphate | cytosol | 1.4.3.5 | WP_091817057.1 or WP_091817220.1 | -
Alanine transaminase | L-Alanine + Pyridoxal 5'-phosphate -> Pyridoxamine 5'-phosphate + Pyruvate | cytosol | - | WP_091817076.1 | -
Thiazole phosphate synthesis | ATP + L-Cysteine + 1-deoxy-D-xylulose 5-phosphate + L-Tyrosine -> 4-Methyl-5-(2-phosphoethyl)-thiazole + L-Alanine + AMP + CO2 + H+ + H2O + Diphosphate + 4-Hydroxy-benzyl alcohol | cytosol | - | WP_091816264.1 or WP_091818392.1 | -
Thiamine-phosphate diphosphorylase | 2-Methyl-4-amino-5-hydroxymethylpyrimidine diphosphate + 4-Methyl-5-(2-phosphoethyl)-thiazole + H+ -> Diphosphate + Thiamin monophosphate | cytosol | 2.5.1.3 | WP_091815506.1 or WP_091818319.1 | -
Thiamine-phosphate kinase | ATP + Thiamin monophosphate -> ADP + Thiamine diphosphate | cytosol | 2.7.4.16 | WP_091818392.1 | -
Thiamin pyrophosphatase | H2O + Thiamine diphosphate -> H+ + Phosphate + Thiamin monophosphate | cytosol | 3.6.1.15 | WP_091818131.1 | -
Acidphosphatase | 2 H2O + Thiamine diphosphate -> H+ + 2 Phosphate + Thiamin | cytosol | 3.1.3.2 | - | -
Gamma-glutamylcysteine synthetase | ATP + L-Cysteine + L-Glutamate -> ADP + Gamma-L-Glutamyl-L-cysteine + H+ + Phosphate | cytosol | 6.3.2.2 | WP_091812908.1 | -
Glutathione synthetase | ATP + Gamma-L-Glutamyl-L-cysteine + Glycine -> ADP + Reduced glutathione + H+ + Phosphate | cytosol | 6.3.2.3 | WP_091818086.1 | -
Formaldehyde glutathione ligase (spontaneous) | Formaldehyde + Reduced glutathione <-> Hydroxymethylglutathione | cytosol | 4.4.1.22 | none (spontaneous) | -
Formaldehyde dehydrogenase | Hydroxymethylglutathione + Nicotinamide adenine dinucleotide <-> S-Formylglutathione + H+ + Nicotinamide adenine dinucleotide - reduced | cytosol | 1.1.1, 1.1.1.284 | WP_091813712.1 | -
S-Formylglutathione hydralase | S-Formylglutathione + H2O -> Formate + Reduced glutathione + H+ | cytosol | 3.1.2.12 | WP_091813733.1 | -
Glutathione oxidoreductase | Oxidized glutathione + H+ + Nicotinamide adenine dinucleotide phosphate - reduced <-> 2 Reduced glutathione + Nicotinamide adenine dinucleotide phosphate | cytosol | 1.8.1.7 | WP_091818312.1 | -
Glutamyl-tRNA synthetase | ATP + L-Glutamate + TRNA (Glu) -> AMP + L-Glutamyl-tRNA(Glu) + Diphosphate | cytosol | 6.1.1.24 | WP_091815792.1 or WP_091817654.1 | -
Glutamyl-tRNA reductase | L-Glutamyl-tRNA(Glu) + H+ + Nicotinamide adenine dinucleotide phosphate - reduced -> L-Glutamate 1-semialdehyde + Nicotinamide adenine dinucleotide phosphate + TRNA (Glu) | cytosol | 1.2.1.70 | WP_091814586.1 | -
Glutamate-1-semialdehyde aminotransferase | L-Glutamate 1-semialdehyde <-> 5-Amino-4-oxopentanoate | cytosol | 5.4.3.8 | WP_091812945.1 | -
Porphobilinogen synthase | 2 5-Amino-4-oxopentanoate -> H+ + 2 H2O + Porphobilinogen | cytosol | 4.2.1.24 | WP_091816670.1 | -
Hydroxymethylbilane synthase | H2O + 4 Porphobilinogen -> Hydroxymethylbilane + 4 Ammonium | cytosol | 4.3.1.8 | WP_091815974.1 | -
Uroporphyrinogen-III synthase | Hydroxymethylbilane -> H2O + Uroporphyrinogen III | cytosol | 4.2.1.75 | - | -
Uroporphyrinogen methyltransferase | 2 S-Adenosyl-L-methionine + Uroporphyrinogen III -> 2 S-Adenosyl-L-homocysteine + Dihydrosirohydrochlorin + H+ | cytosol | 2.1.1.107 | WP_091815979.1 or WP_091816636.1 | -
Sirohydrochlorin dehydrogenase (NAD) | Dihydrosirohydrochlorin + Nicotinamide adenine dinucleotide -> H+ + Nicotinamide adenine dinucleotide - reduced + Sirohydrochlorin | cytosol | 1.3.1.76 | WP_091816636.1 | -
Sirohydrochlorin ferrochelatase | Fe2+ + Sirohydrochlorin -> 3 H+ + Siroheme | cytosol | 4.99.1.4 | WP_091816636.1 | -
Uroporphyrinogen decarboxylase (uroporphyrinogen III) | 4 H+ + Uroporphyrinogen III -> 4 CO2 + Coproporphyrinogen III | cytosol | 4.1.1.37 | WP_091813204.1 | -
Coproporphyrinogen oxidase (O2 required) | Coproporphyrinogen III + 2 H+ + O2 -> 2 CO2 + 2 H2O + Protoporphyrinogen IX | cytosol | 1.3.3.3 | WP_091813462.1 | -
Protoporphyrinogen oxidase (aerobic) | 1.5 O2 + Protoporphyrinogen IX -> 3 H2O + Protoporphyrin | cytosol | 1.3.3.4 | WP_091814580.1 | -
Ferrochelatase | Fe2+ + Protoporphyrin -> 2 H+ + Protoheme | cytosol | 4.99.1.1 | WP_091814718.1 | -
Oxygen Independent coproporphyrinogen-III oxidase | 2 S-Adenosyl-L-methionine + Coproporphyrinogen III -> 2 CO2 + 2 5'-Deoxyadenosine + 2 L-Methionine + Protoporphyrinogen IX | cytosol | 1.3.99.22 | WP_091816220.1 or WP_091816600.1 | -
5'-deoxyadenosine nuclosidase | 5'-Deoxyadenosine + H2O -> 5'-deoxyribose + Adenine | cytosol | - | WP_091818261.1 | -
O-Phospho-4-hydroxy-L-threonine:2-oxoglutarate aminotransferase | L-Glutamate + 2-Oxo-3-hydroxy-4-phosphobutanoate <-> 2-Oxoglutarate + O-Phospho-4-hydroxy-L-threonine | cytosol | 2.6.1.52 | WP_091816133.1 | -
4-amino-2-methyl-5-phosphomethylpyrimidine synthetase | 5-amino-1-(5-phospho-D-ribosyl)imidazole + H2O -> 4-Amino-2-methyl-5-phosphomethylpyrimidine + 2 Formate + 4 H+ | cytosol | - | WP_091816258.1 | -
Phosphomethylpyrimidine kinase | 4-Amino-2-methyl-5-phosphomethylpyrimidine + ATP -> 2-Methyl-4-amino-5-hydroxymethylpyrimidine diphosphate + ADP | cytosol | 2.7.4.7 | WP_091815506.1 | -
2-Methyl-4-amino-5-hydroxymethylpyrimidine diphosphatase | 2-Methyl-4-amino-5-hydroxymethylpyrimidine diphosphate + H2O -> 4-Amino-2-methyl-5-phosphomethylpyrimidine + H+ + Phosphate | cytosol | - | WP_091818131.1 | -
4-amino-2-methyl-5-phosphomethylpyrimidine synthetase | 5-amino-1-(5-phospho-D-ribosyl)imidazole + H2O + Nicotinamide adenine dinucleotide -> 4-Amino-2-methyl-5-phosphomethylpyrimidine + 2 Formate + 3 H+ + Nicotinamide adenine dinucleotide - reduced | cytosol | - | WP_091816258.1 | -
Aspartate 1-decarboxylase | L-Aspartate + H+ -> Beta-Alanine + CO2 | cytosol | 4.1.1.15 | WP_091817342.1 | -
Pantothenate synthase | Beta-Alanine + ATP + (R)-Pantoate -> AMP + H+ + (R)-Pantothenate + Diphosphate | cytosol | 6.3.2.1 | WP_091813359.1 | -
Pantothenate kinase | ATP + (R)-Pantothenate -> D-4'-Phosphopantothenate + ADP + H+ | cytosol | 2.7.1.33 | WP_091817808.1 | -
Phosphopantothenate-cysteine ligase | D-4'-Phosphopantothenate + CTP + L-Cysteine -> N-((R)-4-Phosphopantothenoyl)-L-cysteine + CMP + H+ + Diphosphate | cytosol | 6.3.2.5 | WP_091814622.1 | -
Phosphopantothenoylcysteine decarboxylase | N-((R)-4-Phosphopantothenoyl)-L-cysteine + H+ -> CO2 + Pantetheine 4'-phosphate | cytosol | 4.1.1.36 | WP_091814622.1 | -
Pantetheine-phosphate adenylyltransferase | ATP + H+ + Pantetheine 4'-phosphate -> Dephospho-CoA + Diphosphate | cytosol | 2.7.7.3 | WP_091813155.1 | -
Dephospho-CoA kinase | ATP + Dephospho-CoA -> ADP + Coenzyme A + H+ | cytosol | 2.7.1.24 | WP_091815523.1 | -
L-aspartate oxidase | L-Aspartate + Ubiquinone-8 -> H+ + Iminoaspartate + Ubiquinol-8 | cytosol | - | WP_091814497.1 | -
L-aspartate oxidase | L-Aspartate + Fumarate -> H+ + Iminoaspartate + Succinate | cytosol | 1.5.99 | WP_091814497.1 | -
L-aspartate oxidase | L-Aspartate + O2 -> H+ + Hydrogen peroxide + Iminoaspartate | cytosol | 1.4.3.16 | WP_091814497.1 | -
Biotin synthase (ala-L producing) | L-Cysteine + Dethiobiotin -> L-Alanine + Biotin + 2 H+ | cytosol | - | WP_091816036.1 | -
Biotin synthase | Dethiobiotin + 2 Sulfur <-> Biotin + Hydrogen sulfide | cytosol | 2.8.1.6 | - | -
Biotin synthase | S-Adenosyl-L-methionine + Dethiobiotin + Sulfur -> Biotin + 5'-Deoxyadenosine + H+ + L-Methionine | cytosol | 2.8.1.6 | WP_091816036.1 | -
Cobinamide adenyltransferase | ATP + Cobinamide + H+ <-> Adenosyl cobinamide + Inorganic triphosphate | cytosol | 2.5.1.17 | WP_091816033.1 | -
Cob(I)alamin adenosyltransferase | ATP + Cob(I)alamin + H+ <-> Adenosylcobalamin + Inorganic triphosphate | cytosol | 2.5.1.17 | WP_091816033.1 | -
Cobinamide adenyltransferase | ATP + Cobinamide + H2O -> Adenosyl cobinamide + Phosphate + Diphosphate | cytosol | - | WP_091816033.1 | -
Cob(I)alamin adenosyltransferase | ATP + Cob(I)alamin + H2O -> Adenosylcobalamin + Phosphate + Diphosphate | cytosol | 2.5.1.17 | WP_091816033.1 | -
Cyclic pyranopterin monophosphate synthase | GTP + H2O -> Cyclic pyranopterin monophosphate + Diphosphate | cytosol | 4.1.99.18 | (WP_091812893.1 and WP_091814926.1) or (WP_091814926.1 and WP_091816567.1) | -
Molybdopterin synthase | Cyclic pyranopterin monophosphate + Cu2+ + 2 MoaD Protein with thiocarboxylate -> 5 H+ + 2 MoaD Protein with carboxylate + Molybdopterin | cytosol | - | WP_091814928.1 and WP_091814930.1 | -
Molybdopterin synthase sulfurylase | ATP + H+ + MoaD Protein with carboxylate -> MoaD Protein with bound AMP + Diphosphate | cytosol | - | - | -
MoaD sulfuration (nadh, assumed) | IscS with bound sulfur + MoaD Protein with bound AMP + Nicotinamide adenine dinucleotide - reduced -> AMP + IscS sulfur acceptor protein + MoaD Protein with thiocarboxylate + Nicotinamide adenine dinucleotide | cytosol | - | WP_091814928.1 and WP_091816508.1 | -
ISC Cysteine desulfuration | L-Cysteine + IscS sulfur acceptor protein -> L-Alanine + IscS with bound sulfur | cytosol | - | WP_091816508.1 | -
ISC [2Fe-2S] regeneration | [2Fe-1S] desulfurated iron-sulfur cluster + IscS with bound sulfur + IscU scaffold protein -> 4 H+ + IscS sulfur acceptor protein + IscU with bound [2Fe-2S] cluster | cytosol | - | WP_091816508.1 and WP_091816513.1 | -
ISC [2Fe-2S] Synthesis II | Flavin adenine dinucleotide reduced + 2 Fe2+ + 2 IscS with bound sulfur + IscU with bound [2Fe-2S] cluster -> Flavin adenine dinucleotide oxidized + 6 H+ + 2 IscS sulfur acceptor protein + IscU with two bound [2Fe-2S] clusters | cytosol | - | WP_091813068.1 and WP_091816508.1 and WP_091816513.1 | -
ISC [4Fe-4S] Reduction | Flavin adenine dinucleotide reduced + 2 H+ + IscU with two bound [2Fe-2S] clusters -> Flavin adenine dinucleotide oxidized + IscU with bound [4Fe-4S] cluster | cytosol | - | WP_091816513.1 | -
ISC [4Fe-4S] Transfer | 4 H+ + IscU with bound [4Fe-4S] cluster -> [4Fe-4S] iron-sulfur cluster + IscU scaffold protein | cytosol | - | WP_091816513.1 and WP_091816516.1 | -
Lipoate synthase | [4Fe-4S] iron-sulfur cluster + 2 S-Adenosyl-L-methionine + H+ + Nicotinamide adenine dinucleotide + Octanoate (protein bound) -> [2Fe-2S] iron-sulfur cluster + 2 5'-Deoxyadenosine + 2 Fe2+ + Lipoate (protein bound) + 2 L-Methionine + Nicotinamide adenine dinucleotide - reduced | cytosol | - | WP_091818205.1 | -
Biotin synthase | [2Fe-2S] iron-sulfur cluster + S-Adenosyl-L-methionine + Dethiobiotin -> [2Fe-1S] desulfurated iron-sulfur cluster + Biotin + 5'-Deoxyadenosine + H+ + L-Methionine | cytosol | - | WP_091816036.1 | -
ISC [2Fe-2S] Transfer | 4 H+ + IscU with bound [2Fe-2S] cluster -> [2Fe-2S] iron-sulfur cluster + IscU scaffold protein | cytosol | - | WP_091816513.1 and WP_091816516.1 | -
Molybdopterin adenylyltransferase | ATP + H+ + Molybdopterin -> Adenylated molybdopterin + Diphosphate | cytosol | 2.7.7.75 | WP_091814935.1 | -
Bis-molybdenum cofactor synthase | Molybdenum cofactor + Adenylated molybdopterin -> AMP + Bis-molybdenum cofactor + Cu2+ | cytosol | - | WP_091815569.1 | -
Bis-molybdopterin guanine dinucleotide synthase (single GDP) | Bis-molybdenum cofactor + GTP + H+ -> Bis-molybdopterin mono-guanine dinucleotide + Diphosphate | cytosol | - | WP_091814933.1 | -
Bis-molybdopterin guanine dinucleotide synthase | Bis-molybdopterin mono-guanine dinucleotide + GTP + H+ -> Bis-molybdopterin guanine dinucleotide + Diphosphate | cytosol | - | WP_091814933.1 | -
Molybdenum cofactor synthase | 2 H+ + Molybdate + Adenylated molybdopterin -> AMP + Cu2+ + H2O + Molybdenum cofactor | cytosol | - | WP_091815569.1 | -
3,4-Dihydroxy-2-butanone-4-phosphate synthase | D-Ribulose 5-phosphate -> 3,4-dihydroxy-2-butanone 4-phosphate + Formate + H+ | cytosol | 4.1.99.12 | WP_091815844.1 | -
Riboflavin synthase | 4-(1-D-Ribitylamino)-5-aminouracil + 3,4-dihydroxy-2-butanone 4-phosphate -> 6,7-Dimethyl-8-(1-D-ribityl)lumazine + 2 H2O + Phosphate | cytosol | 2.5.1.78 | WP_091815841.1 or (WP_091814708.1 and WP_091815841.1) | -
Riboflavin synthase | 2 6,7-Dimethyl-8-(1-D-ribityl)lumazine -> 4-(1-D-Ribitylamino)-5-aminouracil + Riboflavin | cytosol | 2.5.1.9 | WP_091814708.1 or WP_091815841.1 or (WP_091814708.1 and WP_091815841.1) | -
Riboflavin kinase | ATP + Riboflavin -> ADP + FMN + H+ | cytosol | 2.7.1.26 | WP_091813667.1 or WP_091815367.1 | -
FMN adenylyltransferase | ATP + FMN + H+ -> Flavin adenine dinucleotide oxidized + Diphosphate | cytosol | 2.7.7.2 | WP_091813667.1 | -
FMN reductase | FMN + H+ + Nicotinamide adenine dinucleotide - reduced -> Reduced FMN + Nicotinamide adenine dinucleotide | cytosol | 1.5.1.42 | WP_091812621.1 or WP_091815405.1 | -
FMN reductase | FMN + H+ + Nicotinamide adenine dinucleotide phosphate - reduced -> Reduced FMN + Nicotinamide adenine dinucleotide phosphate | cytosol | 1.5.1.39 | WP_091815405.1 | -
1,4-dihydroxy-2-napthoyl-CoA synthase | H+ + O-Succinylbenzoyl-CoA -> 1,4-dihydroxy-2-napthoyl-CoA + H2O | cytosol | - | WP_091815401.1 | -
1,4-dihydroxy-2-napthoyl-CoA thioesterase | 1,4-dihydroxy-2-napthoyl-CoA + H2O -> Coenzyme A + 1,4-Dihydroxy-2-naphthoate + H+ | cytosol | - | WP_091815833.1 | -
Erythrose 4-phosphate dehydrogenase | D-Erythrose 4-phosphate + H2O + Nicotinamide adenine dinucleotide <-> 4-Phospho-D-erythronate + 2 H+ + Nicotinamide adenine dinucleotide - reduced | cytosol | 1.2.1.72 | WP_091818283.1 | -
Erythronate 4-phosphate (4per) dehydrogenase | 4-Phospho-D-erythronate + Nicotinamide adenine dinucleotide <-> H+ + Nicotinamide adenine dinucleotide - reduced + 2-Oxo-3-hydroxy-4-phosphobutanoate | cytosol | 1.1.1.290 | - | -
GDP diphosphokinase | ATP + GDP -> AMP + H+ + Guanosine 3',5'-bis(diphosphate) | cytosol | 2.7.6.5 | WP_091816175.1 or WP_091816278.1 | -
Guanosine-3',5'-bis(diphosphate) 3'-diphosphatase | H2O + Guanosine 3',5'-bis(diphosphate) -> GDP + Diphosphate | cytosol | 3.1.7.2 | WP_091816278.1 | -
GTP cyclohydrolase I | GTP + H2O -> 2-Amino-4-hydroxy-6-(erythro-1,2,3-trihydroxypropyl)dihydropteridine triphosphate + Formate + H+ | cytosol | 3.5.4.16 | WP_091818055.1 | -
Dihydroneopterin triphosphate pyrophosphatase | 2-Amino-4-hydroxy-6-(erythro-1,2,3-trihydroxypropyl)dihydropteridine triphosphate + H2O -> Dihydroneopterin monophosphate + H+ + Diphosphate | cytosol | 3.6.1.67 | WP_091813969.1 or WP_091814430.1 or WP_091816207.1 or WP_091816216.1 or WP_091817842.1 | -
Dihydroneopterin monophosphate dephosphorylase | Dihydroneopterin monophosphate + H2O -> Dihydroneopterin + Phosphate | cytosol | 3.6.1.- | WP_091813969.1 or WP_091816207.1 or WP_091816216.1 or WP_091817842.1 | -
Dihydroneopterin aldolase reversible | Dihydroneopterin <-> 6-hydroxymethyl dihydropterin + Glycolaldehyde | cytosol | 4.1.2.25 | WP_091813573.1 | -
6-hydroxymethyl-dihydropterin pyrophosphokinase | 6-hydroxymethyl dihydropterin + ATP -> 6-hydroxymethyl-dihydropterin pyrophosphate + AMP + H+ | cytosol | 2.7.6.3 | WP_091813844.1 | -
GTP cyclohydrolase II (25drapp) | GTP + 3 H2O -> 2,5-Diamino-6-(ribosylamino)-4-(3H)-pyrimidinone 5'-phosphate + Formate + 2 H+ + Diphosphate | cytosol | 3.5.4.25 | WP_091815844.1 | -
Diaminohydroxyphosphoribosylaminopryrimidine deaminase (25drapp) | 2,5-Diamino-6-(ribosylamino)-4-(3H)-pyrimidinone 5'-phosphate + H+ + H2O -> 5-Amino-6-(5'-phosphoribosylamino)uracil + Ammonium | cytosol | 3.5.4.26 | WP_091817828.1 | -
5-amino-6-(5-phosphoribosylamino)uracil reductase | 5-Amino-6-(5'-phosphoribosylamino)uracil + H+ + Nicotinamide adenine dinucleotide phosphate - reduced -> 5-Amino-6-(5'-phosphoribitylamino)uracil + Nicotinamide adenine dinucleotide phosphate | cytosol | 1.1.1.193 | WP_091817828.1 | -
Pyrimidine phosphatase | 5-Amino-6-(5'-phosphoribitylamino)uracil + H2O -> 4-(1-D-Ribitylamino)-5-aminouracil + Phosphate | cytosol | 3.1.3.- | WP_091813230.1 | -
GTP diphosphokinase | ATP + GTP -> AMP + Guanosine 3'-diphosphate 5'-triphosphate + H+ | cytosol | 2.7.6.5 | WP_091816175.1 or WP_091816278.1 | -
Guanosine 3'-diphosphate 5'-triphosphate 3'-diphosphatase | Guanosine 3'-diphosphate 5'-triphosphate + H2O -> GTP + Diphosphate | cytosol | 3.1.7.2 | WP_091816278.1 | -
Guanosine-5'-triphosphate,3'-diphosphate diphosphatase | Guanosine 3'-diphosphate 5'-triphosphate + H2O -> H+ + Phosphate + Guanosine 3',5'-bis(diphosphate) | cytosol | 3.6.1.40 | WP_091815734.1 | -
Hydroxyethylthiazole kinase | 4-Methyl-5-(2-hydroxyethyl)-thiazole + ATP -> 4-Methyl-5-(2-phosphoethyl)-thiazole + ADP + H+ | cytosol | 2.7.1.50 | - | -
Hydroxymethylpyrimidine kinase (ATP) | 4-Amino-5-hydroxymethyl-2-methylpyrimidine + ATP -> 4-Amino-2-methyl-5-phosphomethylpyrimidine + ADP + H+ | cytosol | 2.7.1.49 | WP_091815506.1 | -
Isochorismate synthase | Chorismate <-> Isochorismate | cytosol | 5.4.4.2 | - | -
Isochorismatase | H2O + Isochorismate -> 2,3-Dihydro-2,3-dihydroxybenzoate + Pyruvate | cytosol | 3.3.2.1 | - | -
2,3-dihydro-2,3-dihydroxybenzoate dehydrogenase | 2,3-Dihydro-2,3-dihydroxybenzoate + Nicotinamide adenine dinucleotide <-> 2,3-Dihydroxybenzoate + H+ + Nicotinamide adenine dinucleotide - reduced | cytosol | 1.3.1.28 | WP_091813500.1 | -
2,3-dihydroxybenzoate adenylate synthase | 2,3-Dihydroxybenzoate + ATP + H+ -> (2,3-Dihydroxybenzoyl)adenylate + Diphosphate | cytosol | 2.7.7.58 | - | -
Enterochelin synthase | 3 (2,3-Dihydroxybenzoyl)adenylate + 3 L-seryl-AMP -> 6 AMP + Enterochelin + 6 H+ | cytosol | - | - | -
Lipoyl(octanoyl) transferase | H+ + Octanoyl-ACP (n-C8:0ACP) -> Acyl carrier protein + Octanoate (protein bound) | cytosol | - | WP_091818203.1 | -
3-methyl-2-oxobutanoate hydroxymethyltransferase | 3-Methyl-2-oxobutanoate + H2O + 5,10-Methylenetetrahydrofolate -> 2-Dehydropantoate + 5,6,7,8-Tetrahydrofolate | cytosol | 2.1.2.11 | WP_091813361.1 | -
2-dehydropantoate 2-reductase | 2-Dehydropantoate + H+ + Nicotinamide adenine dinucleotide phosphate - reduced -> Nicotinamide adenine dinucleotide phosphate + (R)-Pantoate | cytosol | 1.1.1.169 | - | -
NAD diphosphatase | H2O + Nicotinamide adenine dinucleotide -> AMP + 2 H+ + NMN | cytosol | 3.6.1.9 | WP_091815080.1 or WP_091815501.1 | -
Nicotinamide-nucleotide adenylyltransferase | ATP + H+ + NMN -> Nicotinamide adenine dinucleotide + Diphosphate | cytosol | 2.7.7.18 | WP_091813465.1 | -
NAD kinase | ATP + Nicotinamide adenine dinucleotide -> ADP + H+ + Nicotinamide adenine dinucleotide phosphate | cytosol | 2.7.1.23 | WP_091814557.1 | -
NAD nucleosidase | H2O + Nicotinamide adenine dinucleotide -> ADPribose + H+ + Nicotinamide | cytosol | 3.5.1.- | - | -
Nicotinamidase | H2O + Nicotinamide -> Nicotinate + Ammonium | cytosol | 3.5.1.19 | WP_091816479.1 | -
Nicotinic acid mononucleotide pyrophosphorylase | ATP + H2O + Nicotinate + 5-Phospho-alpha-D-ribose 1-diphosphate -> ADP + Nicotinate D-ribonucleotide + Phosphate + Diphosphate | cytosol | 6.3.4.21 | WP_091818146.1 | -
NAD synthase (nh3) | ATP + Deamino-NAD+ + Ammonium -> AMP + H+ + Nicotinamide adenine dinucleotide + Diphosphate | cytosol | 6.3.1.5 | WP_091816304.1 or WP_091817265.1 | -
Naphthoate synthase | O-Succinylbenzoyl-CoA -> Coenzyme A + 1,4-Dihydroxy-2-naphthoate | cytosol | 4.1.3.36 | WP_091815401.1 | -
Ribosylnicotinamide kinase | ATP + N Ribosylnicotinamide C11H15N2O5 -> ADP + H+ + NMN | cytosol | 2.7.1.22 | WP_091815201.1 | -
(L-seryl)adenylate synthase | ATP + H+ + L-Serine <-> Diphosphate + L-seryl-AMP | cytosol | - | WP_091817595.1 | -

Genes: WP_091818131.1, WP_091818261.1, WP_091814389.1, WP_091815002.1, WP_091817076.1, WP_091815346.1, WP_091818034.1, WP_091818043.1, WP_091816258.1, WP_091817828.1, WP_091817342.1, WP_091814497.1, WP_091815569.1, WP_091814933.1, WP_091816036.1, WP_091816033.1, WP_091814538.1, WP_091812893.1, WP_091814926.1, WP_091816567.1, WP_091813462.1, WP_091816220.1, WP_091816600.1, WP_091815844.1, WP_091813500.1, WP_091817689.1, WP_091817643.1, WP_091813304.1, WP_091815401.1, WP_091815833.1, WP_091813573.1, WP_091814344.1, WP_091814966.1, WP_091816122.1, WP_091817585.1, WP_091813969.1, WP_091816207.1, WP_091816216.1, WP_091817842.1, WP_091814430.1, WP_091815523.1, WP_091817039.1, WP_091814969.1, WP_091818283.1, WP_091813712.1, WP_091814718.1, WP_091813667.1, WP_091812621.1, WP_091815405.1, WP_091812945.1, WP_091816175.1, WP_091816278.1, WP_091812908.1, WP_091814586.1, WP_091815792.1, WP_091817654.1, WP_091814879.1, WP_091818312.1, WP_091818086.1, WP_091818055.1, WP_091815734.1, WP_091812726.1, WP_091815974.1, WP_091815506.1, WP_091813844.1, WP_091816508.1, WP_091816513.1, WP_091813068.1, WP_091816516.1, WP_091818203.1, WP_091818205.1, WP_091814863.1, WP_091816102.1, WP_091816099.1, WP_091814928.1, WP_091813361.1, WP_091814935.1, WP_091814930.1, WP_091815080.1, WP_091815501.1, WP_091814557.1, WP_091816304.1, WP_091817265.1, WP_091818146.1, WP_091813465.1, WP_091816479.1, WP_091814491.1, WP_091815951.1, WP_091816133.1, WP_091817858.1, WP_091817861.1, WP_091818031.1, WP_091813359.1, WP_091817057.1, WP_091817220.1, WP_091813230.1, WP_091817808.1, WP_091816670.1, WP_091814622.1, WP_091814580.1, WP_091813155.1, WP_091814488.1, WP_091815367.1, WP_091815841.1, WP_091814708.1, WP_091815201.1, WP_091817595.1, WP_091813733.1, WP_091816636.1, WP_091816264.1, WP_091818392.1, WP_091818319.1, WP_091817044.1, WP_091815979.1, WP_091813204.1

Subsystem: Cofactor and Prosthetic Group Biosynthesis